Pathway: Nicotinate and nicotinamide metabolism - Weissella viridescens
KEGG pathway wvr00760
Organism: Weissella viridescens (Prokaryotes > Bacteria > Bacilli > Weissella)
The steps and any description are KEGG's general ones. This genome's genes are matched to them by orthology.
Class: Metabolism > Metabolism of cofactors and vitamins

Reactions:
- Nicotinate D-ribonucleotide <=> Deamino-NAD+. ATP + Nicotinate D-ribonucleotide <=> Diphosphate + Deamino-NAD+ (R03005, EC 2.7.7.18). Catalysed by nicotinate-nucleotide adenylyltransferase: IE337_02330.
- Deamino-NAD+ => NAD+. ATP + Deamino-NAD+ + Ammonia <=> AMP + Diphosphate + NAD+ (R00189, EC 6.3.1.5). Catalysed by NAD+ synthase: nadE (IE337_01065).
- Nicotinate D-ribonucleotide <=> Nicotinate. Nicotinate D-ribonucleotide + Diphosphate + ADP + Orthophosphate <=> Nicotinate + 5-Phospho-alpha-D-ribose 1-diphosphate + ATP + H2O + H+ (R01724, EC 6.3.4.21). Catalysed by nicotinate phosphoribosyltransferase: IE337_01060.
- Nicotinate D-ribonucleotide => Nicotinate D-ribonucleoside. Nicotinate D-ribonucleotide + H2O <=> Nicotinate D-ribonucleoside + Orthophosphate (R03346, EC 3.1.3.5). Catalysed by 5'-nucleotidase: IE337_00185.
- Nicotinamide D-ribonucleotide <=> NAD+. ATP + Nicotinamide D-ribonucleotide <=> Diphosphate + NAD+ (R00137, EC 2.7.7.18). Catalysed by nicotinate-nucleotide adenylyltransferase: IE337_02330.
- NAD+ => NADP+. ATP + NAD+ <=> ADP + NADP+ (R00104, EC 2.7.1.23). Catalysed by NAD+ kinase: IE337_03570.
- NAD+ => Nicotinamide. NAD+ + Histone N6-acetyl-L-lysine + H2O <=> Nicotinamide + Histone-L-lysine + O-Acetyl-ADP-ribose + H+ (R10633, EC 2.3.1.286). Catalysed by NAD-dependent protein deacetylase/lipoamidase: IE337_00170.
- NAD+ => Nicotinamide. NAD+ + Protein N6-acetyl-L-lysine + H2O <=> Nicotinamide + Protein lysine + O-Acetyl-ADP-ribose + H+ (R10634, EC 2.3.1.286). Catalysed by NAD-dependent protein deacetylase/lipoamidase: IE337_00170.
- Nicotinamide D-ribonucleotide => Nicotinamide-beta-riboside. Nicotinamide D-ribonucleotide + H2O <=> Nicotinamide-beta-riboside + Orthophosphate (R02323, EC 3.1.3.5). Catalysed by 5'-nucleotidase: IE337_00185.
